Organism: Vagococcus carniphilus. Proteins placed by automatic annotation (unreviewed entries).

Sub-pathway: (S)-dihydroorotate from bicarbonate
Step 1 of 3: carbamoyl-phosphate synthase (glutamine-hydrolyzing) (EC 6.3.5.5); glutaminase (EC 3.5.1.2). Genes: carA (CBF28_12110, A0A430AUF9)
  hydrogencarbonate + L-glutamine + 2 ATP + H2O = carbamoyl phosphate + L-glutamate + 2 ADP + phosphate + 2 H(+) [RHEA:18633]
  L-glutamine + H2O = L-glutamate + NH4(+) [RHEA:15889]
Step 1 of 3: carbamoyl-phosphate synthase (glutamine-hydrolyzing) (EC 6.3.5.5); carbamoyl-phosphate synthase (ammonia) (EC 6.3.4.16). Genes: carB (CBF28_12115, A0A430AUG3)
  hydrogencarbonate + L-glutamine + 2 ATP + H2O = carbamoyl phosphate + L-glutamate + 2 ADP + phosphate + 2 H(+) [RHEA:18633]
  hydrogencarbonate + NH4(+) + 2 ATP = carbamoyl phosphate + 2 ADP + phosphate + 2 H(+) [RHEA:18029]
Step 2 of 3: aspartate carbamoyltransferase (EC 2.1.3.2). Genes: pyrB (CBF28_12100, A0A430AUG9)
  carbamoyl phosphate + L-aspartate = N-carbamoyl-L-aspartate + phosphate + H(+) [RHEA:20013]
Step 3 of 3: dihydroorotase (EC 3.5.2.3). Genes: pyrC (CBF28_12105, A0A430AUG6)
  (S)-dihydroorotate + H2O = N-carbamoyl-L-aspartate + H(+) [RHEA:24296]

Sub-pathway: orotate from (S)-dihydroorotate (NAD(+) route)
Step 1 of 1: dihydroorotate dehydrogenase (NAD(+)) (EC 1.3.1.14). Genes: pyrD (CBF28_12125, A0A430AUG7)
  (S)-dihydroorotate + NAD(+) = orotate + NADH + H(+) [RHEA:13513]
  (S)-dihydroorotate + A = orotate + AH2 [RHEA:18073]

Sub-pathway: UMP from orotate
Step 1 of 2: orotate phosphoribosyltransferase (EC 2.4.2.10). Genes: pyrE (CBF28_12135, A0A430AUH1)
  orotidine 5'-phosphate + diphosphate = orotate + 5-phospho-alpha-D-ribose 1-diphosphate [RHEA:10380]
Step 2 of 2: orotidine-5'-phosphate decarboxylase (EC 4.1.1.23). Genes: pyrF (CBF28_12130, A0A430AUH0)
  orotidine 5'-phosphate + H(+) = UMP + CO2 [RHEA:11596]

Not placed at a step:
Other members. Genes: pyrK (CBF28_12120, A0A430AUG8)

Pathway: UMP biosynthesis via de novo pathway (pyrimidine metabolism) in Vagococcus carniphilus.
